One subsystem of EMBL GEMs Pseudomonas balearica DSM 6083 DSM6083 SP1402, a genome-scale metabolic model of Pseudomonas balearica DSM 6083 DSM6083 SP1402: 3 reactions and 2 genes.
The model file names no subsystems; reactions are grouped by the subsystem or pathway that their identifiers have in BiGG, VMH, KEGG or MetaCyc, so a group may be only a fragment of its pathway.

reaction | equation | compartment | EC | gene rule | PMID
Dihydroneopterin aldolase | Dihydroneopterin → Glycolaldehyde + 2 Amino 4 hydroxy 6 hydroxymethyl 7 8 dihydropteridine | cytosol | - | - | -
Dihydropteroate synthase | 4-Aminobenzoate + 2 Amino 4 hydroxy 6 hydroxymethyl 7 8 dihydropteridine → Dihydropteroate + H2O | cytosol | - | folP [WP_043218757_1] | -
PABB | Chorismate + Ammonium → 4-amino-4-deoxychorismate + H2O | cytosol | 2.6.1.85 | pabB [WP_043219815_1] | -

Subsystem: Folate biosynthesis